Organism: Vibrio nigripulchritudo. Proteins placed by automatic annotation (unreviewed entries).

Sub-pathway: FMN from riboflavin (ATP route)
Step 1 of 1: riboflavin kinase (EC 2.7.1.26); FAD synthase (EC 2.7.7.2). Genes: ribF (VIBNI_A0358, U4K8Z1)
  riboflavin + ATP = FMN + ADP + H(+) [RHEA:14357]
  FMN + ATP + H(+) = FAD + diphosphate [RHEA:17237]

Pathway: FMN biosynthesis (cofactor biosynthesis) in Vibrio nigripulchritudo.
